Organism: Selaginella moellendorffii
Source: MapMan bin assignment (PLAZA 5.0)

Monogalactosyldiacylglycerol lipase (1):
SMO358G0364

Cytosolic chaperone (1):
SMO117G0193

Organellar chaperone (4):
SMO115G0110, SMO115G0031, SMO166G0013, SMO141G0195

MapMan bin: External stimuli response > temperature > heat response
Identifier: 26.4.2
Parent bin: External stimuli response > temperature
Child terms with annotated genes: External stimuli response > temperature > heat response > monogalactosyldiacylglycerol lipase (HIL1) (1); External stimuli response > temperature > heat response > cytosolic chaperone (Hsp101) (1); External stimuli response > temperature > heat response > organellar chaperone (Clp-p/Clp-m) (4)
